Organism: Homo sapiens
Evidence: text mining, prediction, high-throughput screens or automatic expansion of pathway diagrams; not curated as such by hand

Text-mined or predicted regulation:
- PKM (Pyruvate kinase PKM) acts on [this gene product] [REACH, RLIMS-P, Sparser; PMID 29335522, 30367676, 31654067]
- CCK (Cholecystokinin) acts on [this gene product] [REACH, Sparser; PMID 25979836]
- CSNK1E (Casein kinase I isoform epsilon) acts on [this gene product] [NetworKIN; PMID 17570479]
- EGF (Pro-epidermal growth factor) acts on [this gene product] [Sparser; PMID 25979836]
- FGF2 (Fibroblast growth factor 2) acts on [this gene product] [Sparser; PMID 25979836]
- PDGFA (Platelet-derived growth factor subunit A) acts on [this gene product] [Sparser; PMID 25979836]
- PLAT (Tissue-type plasminogen activator) acts on [this gene product] [Sparser; PMID 25979836]
- PRKCB (Protein kinase C beta type) acts on [this gene product] [NetworKIN; PMID 17570479]
- PRKG1 (cGMP-dependent protein kinase 1) acts on [this gene product] [NetworKIN; PMID 17570479]
- RPS6KA3 (Ribosomal protein S6 kinase alpha-3) acts on [this gene product] [NetworKIN; PMID 17570479]
- SCT (Secretin) acts on [this gene product] [REACH; PMID 25979836]
- VIP (VIP peptides) acts on [this gene product] [REACH; PMID 25979836]
- Transcription factors without a cited paper, each regulates transcription of [this gene product]: CEBPA, CTCF, E2F1, ESR1, FOS, FOXA1, GATA2, GATA3, HNF4A, SPI1, TFAP2C [PAZAR, DoRothEA confidence D]; ETS1, STAT1 [ARACNe-GTEx, PAZAR, DoRothEA confidence D]
- Phosphorylation at Ser19 by PRKG1 [KEA; PMID 17570479]
- Phosphorylation at Ser20 by PKM [REACH, RLIMS-P, Sparser; PMID 29335522, 30367676, 31654067]; PRKCB [KEA; PMID 17570479]; RPS6KA3 [KEA; PMID 17570479]
- Phosphorylation at Ser141 by PKM [REACH; PMID 29335522, 30367676]
- Phosphorylation at Ser192 by PKM [REACH; PMID 29335522, 30367676]; RAC1 [NCI-PID; PMID 19628037]; CDC42 [NCI-PID; PMID 19628037]
- Phosphorylation at Ser197 by PKM [REACH; PMID 29335522, 30367676]; RAC1 [NCI-PID; PMID 19628037]; CDC42 [NCI-PID; PMID 19628037]; PRKCB [KEA; PMID 17570479]
- Phosphorylation at Thr402 by SCT [REACH; PMID 25979836]; VIP [REACH; PMID 25979836]; CCK [REACH, Sparser; PMID 25979836]; EGF [Sparser; PMID 25979836]; FGF2 [Sparser; PMID 25979836]; PDGFA [Sparser; PMID 25979836]; PLAT [Sparser; PMID 25979836]

Target: PAK2
Identifier: Q13177
Protein name: Serine/threonine-protein kinase PAK 2